A KEGG organism pathway
Organism: Lysinibacillus pakistanensis (Prokaryotes > Bacteria > Bacilli > Lysinibacillus)
Projected from a reference pathway through KEGG orthologs, so not all of it need apply to this organism.

Reactions:
- L-Glutamate => L-Glutamyl 5-phosphate. ATP + L-Glutamate <=> ADP + L-Glutamyl 5-phosphate (R00239, EC 2.7.2.11). Catalysed by glutamate 5-kinase: GDS87_09110.
- L-Glutamyl 5-phosphate => L-Glutamate 5-semialdehyde. L-Glutamate 5-semialdehyde + Orthophosphate + NADP+ <=> L-Glutamyl 5-phosphate + NADPH + H+ (R03313, EC 1.2.1.41). Catalysed by glutamate-5-semialdehyde dehydrogenase: GDS87_09105.

Name of this pathway: Carbapenem biosynthesis - Lysinibacillus pakistanensis
KEGG pathway lpak00332
Class: Metabolism > Biosynthesis of other secondary metabolites

Carbapenems are broad-spectrum beta-lactam antibiotics, which are often considered as the antibiotics of last resort. A naturally occurring carbapenem, thienamycin, was first discovered in Streptomyces cattleya. This diagram shows how a simple carbapenem, carbapenem-3-carboxylate, is synthesized from malonyl-CoA and pyrroline-5-carboxylate. For structurally complex carbapenems, such as thienamycin, olivanic acid, epi-thienamycin and carbapenems of the OA-6129 group, uncertainty remains about the mechanism and timing for the inversion of the C-5 carbapenam bridgehead, the desaturation of the C-2/C-3 bond and the attachment of the C-2 and C-6 side chains.
